Protein modification > phosphorylation > CAMK protein kinase superfamily > SNF1-related protein kinase (SnRK3)
Erigeron canadensis, MapMan bin assignment (PLAZA 5.0)

Identifier: 18.4.5.3
Parent bin: Protein modification > phosphorylation > CAMK protein kinase superfamily

Genes assigned to this bin (26):
- ECA246G5184
- ECA240G0027
- ECA240G1901
- ECA247G3409
- ECA248G1740
- ECA236G4710
- ECA248G1685
- ECA234G1974
- ECA236G3259
- ECA236G3407
- ECA236G2675
- ECA248G2369
- ECA240G2264
- ECA234G1225
- ECA248G0258
- ECA248G0494
- ECA240G4529
- ECA232G4050
- ECA247G2118
- ECA248G2706
- ECA234G4031
- ECA232G3905
- ECA247G3867
- ECA233G2715
- ECA247G1460
- ECA248G1842
